A KEGG organism pathway
Organism: Camponotus floridanus (Florida carpenter ant) (Eukaryotes > Animals > Insects > Hymenoptera)
Projected from a reference pathway through KEGG orthologs, so not all of it need apply to this organism.

Interactions and regulation (reference wiring, genes placed by orthology)
- Key: -> activation, -| inhibition, => induced expression, =| repressed expression, --- binding, -+- dissociation, ..> indirect effect, -/- lost interaction, ... state change.
- Ctu1 -> Ctu2
- Nfs1 -> Uba4
- Urm1 -> Uba4
- Mocs2B --- Uba4

Genes
- Nfs1 (105254144): cysteine desulfurase, mitochondrial [K04487; EC 2.8.1.7]
- Urm1 (105258383): ubiquitin-related modifier 1 [K12161]
- Uba4 (105252996): adenylyltransferase and sulfurtransferase MOCS3 isoform X2 [K11996; EC 2.7.7.80, 2.8.1.11]
- Ctu1 (105253935): cytoplasmic tRNA 2-thiolation protein 1 [K14168; EC 2.7.7.-]
- Ctu2 (105252629): cytoplasmic tRNA 2-thiolation protein 2 [K14169]
- Mocs2B (105254748): molybdopterin synthase catalytic subunit [K03635; EC 2.8.1.12]

The pathway described above: Sulfur relay system - Camponotus floridanus (Florida carpenter ant)
KEGG pathway cfo04122
Class: Genetic Information Processing > Folding, sorting and degradation
